KDO(2)-lipid A biosynthesis in Burkholderia reimsis

Class: Glycolipid biosynthesis. Proteins placed by automatic annotation (unreviewed entries).

Other members. Genes: acpP (DPV79_05050, A0A365R066)
